A KEGG organism pathway
Organism: Mycoplasma crocodyli (Prokaryotes > Bacteria > Mycoplasmatota > Mycoplasma)
Derived from the reference map by orthology, which does not show that the pathway is active here.

Reactions
- L-Aspartate => L-Asparagine. ATP + L-Aspartate + Ammonia <=> AMP + Diphosphate + L-Asparagine (R00483, EC 6.3.1.1). Catalysed by aspartate--ammonia ligase: asnA (MCRO_0004).
- Glycine <=> L-Serine. 5,10-Methylenetetrahydrofolate + Glycine + H2O <=> Tetrahydrofolate + L-Serine (R00945, EC 2.1.2.1). Catalysed by glycine hydroxymethyltransferase: glyA (MCRO_0311).

Name of this pathway: Cyanoamino acid metabolism - Mycoplasma crocodyli
KEGG pathway mcd00460
Class: Metabolism > Metabolism of other amino acids
